A KEGG organism pathway
Organism: Actinomyces urogenitalis (Prokaryotes > Bacteria > Actinomycetota > Actinomyces)
The steps and any description are KEGG's general ones. This genome's genes are matched to them by orthology.
Only part of this genome's gene assignments is listed here.

[Genes]
- R3I39_01725: exodeoxyribonuclease III [K01142; EC 3.1.11.2]
- R3I39_10835: exodeoxyribonuclease III [K01142; EC 3.1.11.2]
- ligA (R3I39_06210): NAD-dependent DNA ligase LigA [K01972; EC 6.5.1.2]
- polA (R3I39_08060): DNA polymerase I [K02335; EC 2.7.7.7]
- R3I39_00770: A/G-specific adenine glycosylase [K03575; EC 3.2.2.31]
- R3I39_03510: uracil-DNA glycosylase [K03648; EC 3.2.2.27]
- R3I39_09555: DNA-3-methyladenine glycosylase [K03652; EC 3.2.2.21]
- R3I39_10515: zinc finger domain-containing protein [K05522; EC 3.2.2.-, 4.2.99.18]
- mutM (R3I39_07130): bifunctional DNA-formamidopyrimidine glycosylase/DNA-(apurinic or apyrimidinic site) lyase [K10563; EC 3.2.2.23, 4.2.99.18]
- nth (R3I39_02045): endonuclease III [K10773; EC 3.2.2.-, 4.2.99.18]
- R3I39_03215: uracil-DNA glycosylase [K21929; EC 3.2.2.27]

The pathway described above: Base excision repair - Actinomyces urogenitalis
KEGG pathway auo03410
Class: Genetic Information Processing > Replication and repair
